Phenylacetate degradation in Streptomyces piniterrae

Class: Aromatic compound metabolism. Proteins placed by automatic annotation (unreviewed entries).

Member: phenylacetate--CoA ligase (EC 6.2.1.30). Genes: paaF (FCH28_30855, A0A4U0MSU0)
  2-phenylacetate + ATP + CoA = phenylacetyl-CoA + AMP + diphosphate [RHEA:20956]
